One subsystem of AGORA2 Clostridium nexile DSM 1787, a genome-scale metabolic model of Clostridium nexile DSM 1787, version 2.01: 9 reactions and 15 genes.

1. Alanine Racemase, EC 5.1.1.1
   L-alanine <-> D-alanine  (cytosol)
   Genes: 500632.7.1603.peg

2. D-alanine--D-alanine ligase (EC 6.3.2.4)
   2 D-alanine + ATP -> ADP + D-Alanyl-D-alanine + proton + hydrogenphosphate  (cytosol)
   Genes: 500632.7.peg.2284

3. Argininosuccinate Lyase, EC 4.3.2.1
   N(omega)-(L-Arginino)succinate <-> L-arginine + Fumarate  (cytosol)
   Genes: 500632.7.2842_26.peg or 500632.7.333_25.peg

4. Argininosuccinate Synthase, EC 6.3.4.5
   L-aspartate + ATP + L-citrulline -> AMP + N(omega)-(L-Arginino)succinate + proton + Diphosphate  (cytosol)
   Genes: 500632.7.427_23.peg

5. Asparagine Synthase (Glutamine-Hydrolysing), EC 6.3.5.4
   L-aspartate + ATP + L-glutamine + Water -> AMP + L-asparagine + L-glutamate + proton + Diphosphate  (cytosol)
   Genes: 500632.7.1560_11.peg or 500632.7.2197_11.peg or 500632.7.477_11.peg or 500632.7.49_11.peg

6. L-Asparagine Amidohydrolase / Cyanoamino Acid Metabolism / Nitrogen Metabolism Ec:3.5.1.1 Ec:3.5.1.38
   L-asparagine + Water -> L-aspartate + Ammonium  (cytosol)
   Genes: 500632.7.3292_16.peg

7. asparagine synthetase, EC 6.3.1.1
   L-aspartate + ATP + Ammonium -> AMP + L-asparagine + proton + Diphosphate  (cytosol)
   Genes: 500632.7.216.peg

8. L-aspartase, EC 4.3.1.1
   L-aspartate -> Fumarate + Ammonium  (cytosol)
   Genes: 500632.7.peg.1363 or 500632.7.peg.2429

9. Aspartate Transaminase, EC 2.6.1.1
   2-Oxoglutarate + L-aspartate <-> L-glutamate + Oxaloacetate  (cytosol)
   Genes: 500632.7.1748.peg or 500632.7.180.peg

Subsystem: Alanine and aspartate metabolism